A KEGG organism pathway
Organism: Acetobacter aceti (Prokaryotes > Bacteria > Alphaproteobacteria > Acetobacter)
The steps and any description are KEGG's general ones. This genome's genes are matched to them by orthology.

Reactions
5-Fluoromuconolactone => 2-Maleylacetate. 5-Fluoromuconolactone + H2O <=> 2-Maleylacetate + Hydrofluoric acid (R08120, EC 3.1.1.45). Catalysed by carboxymethylenebutenolidase: A0U92_05045.
4-Fluoromuconolactone => 2-Maleylacetate. 4-Fluoromuconolactone + H2O <=> 2-Maleylacetate + Hydrofluoric acid (R08121, EC 3.1.1.45). Catalysed by carboxymethylenebutenolidase: A0U92_05045.

Name of this pathway: Fluorobenzoate degradation - Acetobacter aceti
KEGG pathway aace00364
Class: Metabolism > Xenobiotics biodegradation and metabolism
